Organism: Leptogranulimonas caecicola TOC12, genome GCF_023168405.1 (Actinomycetota); 2 of 11 orthologous groups of one pathway present.

- ThiI, Adenylyl- and sulfurtransferase ThiI (COG0301; EC 2.8.1.4): OR601_RS04000 (WP_265592284.1, 412 aa)
  [ThiI sulfur-carrier protein]-S-sulfanyl-L-cysteine + a uridine in tRNA + 2 reduced [2Fe-2S]-[ferredoxin] + ATP + H(+) = [ThiI sulfur-carrier protein]-L-cysteine + a 4-thiouridine in tRNA + 2 oxidized [2Fe-2S]-[ferredoxin] + AMP + diphosphate
- ThiN, Thiamine pyrophosphokinase (COG1564; EC 2.7.6.2): OR601_RS03520 (WP_265592224.1, 229 aa)
  thiamine + ATP = thiamine diphosphate + AMP + H(+)
Not found in this genome: ThiC (COG0422), ThiD (COG0351), ThiS (COG2104), ThiE (COG0352), ThiG (COG2022), ThiH (COG1060), ThiL (COG0611), ThiM (COG2145), ThiR (COG1992)

Pathway or system: Thiamine biosynthesis.
